EMBL GEMs Pseudorhizobium pelagicum R1 200B4: Murein Recycling
Organism: Pseudorhizobium pelagicum R1 200B4
26 reactions and 16 genes.
The model file names no subsystems; reactions are grouped by the subsystem or pathway that their identifiers have in BiGG, VMH, KEGG or MetaCyc, so a group may be only a fragment of its pathway.

1. Murein D,D-endopeptidase (murein5px4p) (periplasm)
   H2O + Two disacharide linked murein units, pentapeptide crosslinked tetrapeptide (A2pm->D-ala) (middle of chain) => Two linked disacharide pentapeptide and tetrapeptide murein units (uncrosslinked, middle of chain)  (periplasm)
   Genes: WP_037167887.1

2. Murein D,D-endopeptidase (murein4px4px4p) (periplasm)
   H2O + Three disacharide linked murein units (tetrapeptide crosslinked tetrapeptide (A2pm->D-ala) & tetrapeptide corsslinked tetrapeptide (A2pm->D-ala)) (middle of chain) => Three disacharide linked murein units (tetrapeptide crosslinked tetrapeptide (A2pm->D-ala), one uncrosslinked tetrapaptide) (middle of chain)  (periplasm)
   Genes: WP_037167887.1

3. Murein lytic transglycosylase (murein4px4p4p) (periplasm)
   Three disacharide linked murein units (tetrapeptide crosslinked tetrapeptide (A2pm->D-ala), one uncrosslinked tetrapaptide) (middle of chain) => N-Acetyl-D-glucosamine(anhydrous)N-Acetylmuramyl-tetrapeptide + Two disacharide linked murein units, tetrapeptide corsslinked tetrapeptide (A2pm->D-ala) (middle of chain)  (periplasm)
   Genes: WP_037164224.1 or WP_037167052.1 or WP_037167508.1 or WP_037167832.1 or WP_037168827.1 or WP_081858449.1

4. GlcNAc-anhMurNAc tetrapeptide transport in via proton symport (periplasm)
   N-Acetyl-D-glucosamine(anhydrous)N-Acetylmuramyl-tetrapeptide [periplasm] + H+ [periplasm] => N-Acetyl-D-glucosamine(anhydrous)N-Acetylmuramyl-tetrapeptide [cytosol] + H+ [cytosol]

5. N-Acetyl-D-glucosamine(anhydrous)N-Acetylmuramyl-tetrapeptide amidase
   N-Acetyl-D-glucosamine(anhydrous)N-Acetylmuramyl-tetrapeptide + H2O => L-alanine-D-glutamate-meso-2,6-diaminoheptanedioate-D-alanine + N-Acetyl-D-glucosamine(anhydrous)N-Acetylmuramic acid  (cytosol)
   Genes: WP_037167047.1 or WP_081858512.1

6. Tetrapeptide L,D-carboxypeptidase
   L-alanine-D-glutamate-meso-2,6-diaminoheptanedioate-D-alanine + H2O => L-alanine-D-glutamate-meso-2,6-diaminoheptanedioate + D-Alanine  (cytosol)

7. L-alanyl-gamma-D-glutamyl-meso-diaminopimelate hydrolase
   L-alanine-D-glutamate-meso-2,6-diaminoheptanedioate + H2O => Meso-2,6-Diaminoheptanedioate + L-alanine-D-glutamate  (cytosol)

8. L-alanyl-gamma-glutamate epimerase, EC 5.1.1.20
   L-alanine-D-glutamate <=> L-alanine-L-glutamate  (cytosol)
   Genes: WP_037166126.1

9. L-alanyl-gamma-L-glutamate peptidase, EC 3.4.13.18
   L-alanine-L-glutamate + H2O => L-Alanine + L-Glutamate  (cytosol)

10. UDP-N-acetylmuramate:L-alanyl-gamma-D-glutamyl-meso-diaminopimelate ligase
   L-alanine-D-glutamate-meso-2,6-diaminoheptanedioate + ATP + UDP-N-acetylmuramate => ADP + H+ + Phosphate + UDP-N-acetylmuramoyl-L-alanyl-D-gamma-glutamyl-meso-2,6-diaminopimelate  (cytosol)

11. N-Acetyl-D-glucosamine(anhydrous)N-Acetylmuramyl beta -1,4-N-acetylglucosaminidase
   N-Acetyl-D-glucosamine(anhydrous)N-Acetylmuramic acid + H2O => N-Acetyl-D-glucosamine + 1,6-anhydrous-N-Acetylmuramate  (cytosol)
   Genes: WP_037168127.1

12. N-acetylglucosamine kinase, EC 2.7.1.59
   N-Acetyl-D-glucosamine + ATP => N-Acetyl-D-glucosamine 6-phosphate + ADP + H+  (cytosol)

13. 1,6-anhydrous-N-Acetylmuramate kinase
   1,6-anhydrous-N-Acetylmuramate + ATP + H2O => N-acetylmuramate 6-phosphate + ADP + H+  (cytosol)
   Genes: WP_037166049.1

14. N-Acetyl-D-glucosamine(anhydrous)N-Acetylmuramyl-tetrapeptide L,D-carboxypeptidase
   N-Acetyl-D-glucosamine(anhydrous)N-Acetylmuramyl-tetrapeptide + H2O => D-Alanine + N-Acetyl-D-glucosamine(anhydrous)N-Acetylmuramyl-tripeptide  (cytosol)

15. N-Acetyl-D-glucosamine(anhydrous)N-Acetylmuramyl-tripeptide amidase
   N-Acetyl-D-glucosamine(anhydrous)N-Acetylmuramyl-tripeptide + H2O => L-alanine-D-glutamate-meso-2,6-diaminoheptanedioate + N-Acetyl-D-glucosamine(anhydrous)N-Acetylmuramic acid  (cytosol)
   Genes: WP_037167047.1 or WP_081858512.1

16. N-Acetyl-D-glucosamine(anhydrous)N-Acetylmuramyl-tripeptide beta -1,4-N-acetylglucosaminidase
   N-Acetyl-D-glucosamine(anhydrous)N-Acetylmuramyl-tripeptide + H2O => N-Acetyl-D-glucosamine + 1,6-anhydrous-N-Acetylmuramyl-tripeptide  (cytosol)
   Genes: WP_037168127.1

17. Anhydrous-N-Acetylmuramyl-tripeptide amidase
   1,6-anhydrous-N-Acetylmuramyl-tripeptide + H2O => L-alanine-D-glutamate-meso-2,6-diaminoheptanedioate + 1,6-anhydrous-N-Acetylmuramate  (cytosol)
   Genes: WP_037167047.1 or WP_081858512.1

18. N-Acetyl-D-glucosamine(anhydrous)N-Acetylmuramyl-tetrapeptide beta -1,4-N-acetylglucosaminidase
   N-Acetyl-D-glucosamine(anhydrous)N-Acetylmuramyl-tetrapeptide + H2O => N-Acetyl-D-glucosamine + 1,6-anhydrous-N-Acetylmuramyl-tetrapeptide  (cytosol)
   Genes: WP_037168127.1

19. Anhydrous-N-Acetylmuramyl-tetrapeptide amidase
   1,6-anhydrous-N-Acetylmuramyl-tetrapeptide + H2O => L-alanine-D-glutamate-meso-2,6-diaminoheptanedioate-D-alanine + 1,6-anhydrous-N-Acetylmuramate  (cytosol)
   Genes: WP_037167047.1 or WP_081858512.1

20. Murein D,D-endopeptidase (murein4px4p) (periplasm)
   H2O + Two disacharide linked murein units, tetrapeptide corsslinked tetrapeptide (A2pm->D-ala) (middle of chain) => Two linked disacharide tetrapeptide murein units (uncrosslinked, middle of chain)  (periplasm)
   Genes: WP_037167887.1

21. Murein lytic transglycosylase (murein4p4p) (periplasm)
   Two linked disacharide tetrapeptide murein units (uncrosslinked, middle of chain) => 2 N-Acetyl-D-glucosamine(anhydrous)N-Acetylmuramyl-tetrapeptide  (periplasm)
   Genes: WP_037164224.1 or WP_037167052.1 or WP_037167508.1 or WP_037167832.1 or WP_037168827.1 or WP_081858449.1

22. Murein L,D-endopeptidase (murein3px3p) (periplasm)
   H2O + Two disacharide linked murein units, tripeptide crosslinked tripeptide (A2pm->A2pm) (middle of chain) => Two linked disacharide tripeptide murein units (uncrosslinked, middle of chain)  (periplasm)
   Genes: WP_029617550.1 or WP_037162339.1 or WP_037166055.1 or WP_081858417.1

23. Murein lytic transglycosylase (murein3p3p) (periplasm)
   Two linked disacharide tripeptide murein units (uncrosslinked, middle of chain) => 2 N-Acetyl-D-glucosamine(anhydrous)N-Acetylmuramyl-tripeptide  (periplasm)
   Genes: WP_037164224.1 or WP_037167052.1 or WP_037167508.1 or WP_037167832.1 or WP_037168827.1 or WP_081858449.1

24. GlcNAc-anhMurNAc tripeptide transport in via proton symport (periplasm)
   N-Acetyl-D-glucosamine(anhydrous)N-Acetylmuramyl-tripeptide [periplasm] + H+ [periplasm] => N-Acetyl-D-glucosamine(anhydrous)N-Acetylmuramyl-tripeptide [cytosol] + H+ [cytosol]

25. Murein L,D-endopeptidase (murein5px3p) (periplasm)
   H2O + Two disacharide linked murein units, pentapeptide corsslinked tripeptide (A2pm->A2pm) (middle of chain) => Two linked disacharide pentapeptide and tripeptide murein units (uncrosslinked, middle of chain)  (periplasm)
   Genes: WP_029617550.1 or WP_037162339.1 or WP_037166055.1 or WP_081858417.1

26. Murein lytic transglycosylase (murein4p3p) (periplasm)
   Two linked disacharide tetrapeptide and tripeptide murein units (uncrosslinked, middle of chain) => N-Acetyl-D-glucosamine(anhydrous)N-Acetylmuramyl-tripeptide + N-Acetyl-D-glucosamine(anhydrous)N-Acetylmuramyl-tetrapeptide  (periplasm)
   Genes: WP_037164224.1 or WP_037167052.1 or WP_037167508.1 or WP_037167832.1 or WP_037168827.1 or WP_081858449.1

Genes: WP_037167047.1, WP_081858512.1, WP_037168127.1, WP_037166126.1, WP_037166049.1, WP_037167887.1, WP_029617550.1, WP_037162339.1, WP_037166055.1, WP_081858417.1, WP_037164224.1, WP_037167052.1, WP_037167508.1, WP_037167832.1, WP_037168827.1, WP_081858449.1